Organism: Gallus gallus

Inferred computationally, by protein orthology, from the curated human pathway; names of forms and residue numbers follow that pathway's proteins.

Steps, following the curated links (steps without a link are placed after those that make their inputs):

Step 1. PXLP-SGPL1 cleaves sphingoid-1-phosphates
S1P,SPAP => PETA + HXAL,HD2NAL
Location: cytosol
Catalysed by: PXLP-SGPL1 [endoplasmic reticulum membrane], sphinganine-1-phosphate aldolase activity (EC 4.1.2.27)
Where:
  S1P,SPAP = any of C18-S1P, SPAP
  C18-S1P = sphingosine 1-phosphate(1-)
  SPAP = sphinganine 1-phosphate(1-)
  PETA = O-phosphoethanolamine
  HXAL,HD2NAL = any of HXAL, HD2NAL
  HXAL = hexadecanal
  HD2NAL = trans-hexadec-2-enal
  PXLP-SGPL1: with N6-pyridoxal phosphate-L-lysine at 353
Evidence (PubMed): 30090628, 30635364, 18558101, 11018465
Follows, from another pathway: SPHK1 phosphorylates sphingoid
Next: step 4, step 2, step 3

Step 2. ALDH3B2 oxidises HXAL to PALM
NAD [cytosol] + HXAL [lipid droplet] + H2O [cytosol] => NADH [cytosol] + H+ [cytosol] + PALM [lipid droplet]
Catalysed by: Homologues of ALDH3B2 [lipid droplet], aldehyde dehydrogenase [NAD(P)+] activity (EC 1.2.1.5)
Where:
  PALM = hexadecanoate
  Homologues of ALDH3B2 = any of A0A8V0ZCC3 {S-geranylgeranyl-L-cysteine at 382}, ALDH3B2 {S-geranylgeranyl-L-cysteine at 382}, ALDH3B1(1-385) {S-geranylgeranyl-L-cysteine at 382}
Evidence (PubMed): 23721920, 25286108

Step 3. ALDH3B1 oxidises HXAL to PALM
NAD + H2O + HXAL => NADH + H+ + PALM
Location: cytosol
Catalysed by: ALDH3B1(1-465) {S-palmitoyl-L-cysteine at 463, S-geranylgeranyl-L-cysteine at 465} [plasma membrane], aldehyde dehydrogenase [NAD(P)+] activity (EC 1.2.1.5)
Evidence (PubMed): 17382292, 23721920, 20699116

Step 4. ALDH3A2-1 oxidises HD2NAL to PALM
HD2NAL + NAD + H2O => NADH + H+ + PALM
Location: cytosol
Catalysed by: ALDH3A2-1 dimer [endoplasmic reticulum membrane], aldehyde dehydrogenase (NAD+) activity (EC 1.2.1.3)
Where:
  ALDH3A2-1 dimer = complex of 2 ALDH3A2-1
Evidence (PubMed): 8528251, 9829906, 17510064, 19965611, 9133646, 22633490, 11306053

Step 5. PLPP1,2,3 dephosphorylate cytosolic sphingosine-1-phosphate
H2O [cytosol] + C18-S1P [cytosol] => Pi [cytosol] + sphingosine [cytoplasm]
Catalysed by: LPP [plasma membrane], sphingosine-1-phosphate phosphatase activity
Where:
  LPP = any of PLPP1, PLPP2, PLPP3
Evidence (PubMed): 25814022, 9705349, 32887262
Follows, from another pathway: SPHK1 phosphorylates sphingoid
Leads on, in another pathway, to: SPHK1 phosphorylates sphingoid

Step 6. SGPP1,2 dephosphorylate sphingoid-1-phosphates
H2O [cytosol] + S1P [cytoplasm] => SPG [cytosol] + Pi [cytosol]
Catalysed by: SGPP2 [endoplasmic reticulum membrane], sphingosine-1-phosphate phosphatase activity
Where:
  S1P = sphingoid 1-phosphate(1-)
  SPG = sphingoid base(1+)
Evidence (PubMed): 12815058, 16782891, 12411432
Follows, from another pathway: SPHK1 phosphorylates sphingoid

Step 7. ACER1 hydrolyzes ceramide (endoplasmic reticulum)
ceramide [endoplasmic reticulum membrane] + H2O [cytosol] => SPG [cytosol] + RCOO- [cytosol]
Catalysed by: ACER1 [endoplasmic reticulum membrane], N-acylsphingosine amidohydrolase activity (EC 3.5.1.23)
Where:
  ceramide = N-acylsphingoid
  RCOO- = fatty acid anion
Evidence (PubMed): 18619555, 17713573, 31817238, 26286360, 32498325, 27126290
Follows, from another pathway: DEGS1 dehydrogenates dihydroceramide; SMPD4 hydrolyzes sphingomyelin (ER membrane)
Leads on, in another pathway, to: SPHK1 phosphorylates sphingoid

Step 8. ACER2 hydrolyzes ceramide (Golgi)
H2O [cytosol] + ceramide [Golgi membrane] => SPG [cytosol] + RCOO- [cytosol]
Catalysed by: ACER2 [Golgi membrane], N-acylsphingosine amidohydrolase activity (EC 3.5.1.23)
Evidence (PubMed): 18619555, 20089856, 29229990, 16940153, 31817238, 26286360, 32498325

Step 9. ACER3 hydrolyzes phytoceramide
phytoceramide-C16 [endoplasmic reticulum membrane] + H2O [cytosol] => phytosphingosine [cytosol] + RCOO- [cytosol]
Catalysed by: ACER3:Ca2+:Zn2+ [endoplasmic reticulum membrane], N-acylsphingosine amidohydrolase activity (EC 3.5.1.23)
Where:
  phytoceramide-C16 = N-acylphytosphingosine
  ACER3:Ca2+:Zn2+ = complex of Zn2+, ACER3, Ca2+
Evidence (PubMed): 18619555, 31817238, 26286360, 30575723, 32498325, 11356846, 20068046
Follows, from another pathway: DEGS2 oxygenates dihydroceramide

Step 10. PLPP1 dephosphorylates extracellular sphingosine-1-phosphate
C18-S1P [extracellular region] + H2O [extracellular region] => Pi [extracellular region] + sphingosine [cytoplasm]
Catalysed by: PLPP1 [plasma membrane], sphingosine-1-phosphate phosphatase activity
Evidence (PubMed): 25814022, 17379599, 9705349
Follows, from another pathway: SPNS2,MFSD2B transport S1P from cytosol to extracellular region; ABCC1,ABCG2 transport C18-S1P to extracellular region

Members (12): A0A8V0ZCC3, ACER1, ACER2, ACER3, ALDH3A2, ALDH3B1, ALDH3B2, PLPP1, PLPP2, PLPP3, SGPL1, SGPP2

Name of the pathway: Sphingolipid catabolism
Reactome R-GGA-9845614; GO: sphingolipid catabolic process (GO:0030149)

Parent pathway: Sphingolipid metabolism

Evidence (PubMed): 20919643